Pathway: Dioxin degradation - Staphylococcus pettenkoferi
KEGG pathway spet00621
Organism: Staphylococcus pettenkoferi (Prokaryotes > Bacteria > Bacilli > Staphylococcus)
Genes are placed on KEGG's reference pathway by orthology. The organism may not use every step.
Class: Metabolism > Xenobiotics biodegradation and metabolism

## Reactions
* 2-Hydroxy-2,4-pentadienoate => 4-Hydroxy-2-oxopentanoate. 2-Hydroxy-2,4-pentadienoate + H2O <=> 4-Hydroxy-2-oxopentanoate (R02601, EC 4.2.1.80). Catalysed by 2-keto-4-pentenoate hydratase: CEP67_08860.
* 2-Hydroxymuconate <=> gamma-Oxalocrotonate (R03966, EC 5.3.2.6). Catalysed by 4-oxalocrotonate tautomerase: CEP67_01440.
